Regulon: Scf00807.g21926 targets
Species: Utricularia gibba
Database: PlantRegMap
Method: promoter scan with the factor's binding motif, no further support

Genes with the motif in their promoter (245):
Scf00015.g2195 Scf03500.g26236 Scf04701.g26538 Scf00107.g8804 Scf00008.g1352 Scf00214.g12804 Scf00036.g4357 Scf00001.g296 Scf03524.g26243 Scf01422.g24776 Scf00001.g297 Scf00508.g18780 Scf00714.g21067 Scf00696.g20905 Scf00389.g16798 Scf00194.g12127 Scf00599.g19935 Scf00102.g8556 Scf00748.g21393 Scf00539.g19190 Scf00128.g9824 Scf00328.g15568 Scf00623.g20171 Scf00005.g980 Scf00900.g22600
Scf00038.g4469 Scf00170.g11429 Scf00058.g6057 Scf01482.g24905 Scf00343.g15877 Scf00162.g11134 Scf01462.g24868 Scf00005.g1032 Scf00840.g22157 Scf00415.g17277 Scf00029.g3673 Scf00030.g3834 Scf01431.g24798 Scf04494.g26473 Scf00537.g19174 Scf01682.g25230 Scf01478.g24899 Scf01772.g25336 Scf00344.g15906 Scf00005.g1033 Scf00005.g1041 Scf00014.g2138 Scf00214.g12809 Scf00039.g4603 Scf00086.g7729
Scf00319.g15385 Scf00077.g7142 Scf00166.g11265 Scf01111.g23762 Scf00086.g7698 Scf00036.g4354 Scf00095.g8184 Scf00816.g21990 Scf00114.g9163 Scf00248.g13731 Scf00174.g11530 Scf00232.g13344 Scf00077.g7164 Scf00090.g7938 Scf00017.g2448 Scf00044.g4978 Scf00484.g18417 Scf00026.g3365 Scf01901.g25473 Scf00130.g9895 Scf00108.g8879 Scf00845.g22207 Scf00318.g15373 Scf00363.g16309 Scf00250.g13780
Scf00108.g8878 Scf00638.g20324 Scf01420.g24770 Scf00496.g18625 Scf00403.g17070 Scf00299.g14982 Scf01478.g24900 Scf00931.g22789 Scf00047.g5239 Scf00107.g8803 Scf00430.g17530 Scf01059.g23505 Scf00056.g5871 Scf01326.g24521 Scf00199.g12302 Scf00304.g15096 Scf00450.g17891 Scf00079.g7288 ctg16311.g27121 Scf00324.g15481 Scf00766.g21557 Scf01132.g23859 Scf00017.g2470 Scf00496.g18624 Scf00021.g2894
Scf04528.g26485 Scf00301.g15038 Scf00627.g20212 Scf00262.g14080 Scf00139.g10224 Scf00020.g2804 Scf00034.g4128 Scf03047.g26108 Scf01420.g24771 Scf00358.g16196 Scf00313.g15257 Scf00001.g232 Scf00696.g20906 Scf00057.g5989 Scf00025.g3273 Scf00062.g6302 Scf00042.g4830 Scf00101.g8533 Scf00816.g21991 Scf00135.g10102 Scf00353.g16096 Scf00056.g5909 Scf00536.g19156 Scf02934.g26069 Scf00240.g13546
Scf01149.g23937 Scf00332.g15657 Scf02351.g25797 Scf00001.g148 Scf00064.g6475 Scf00004.g781 Scf01120.g23809 Scf00474.g18269 Scf00806.g21925 Scf00236.g13441 Scf00248.g13722 Scf01525.g25001 Scf00458.g18019 Scf00038.g4476 Scf00130.g9879 Scf00032.g3964 Scf00274.g14367 Scf00151.g10707 Scf00072.g6875 Scf00130.g9878 Scf00075.g7068 Scf00100.g8468 Scf00100.g8436 Scf00055.g5804 Scf02817.g26022
Scf00256.g13934 Scf00556.g19421 Scf00078.g7203 Scf00007.g1218 Scf00001.g149 Scf00363.g16310 Scf00087.g7751 Scf00106.g8772 Scf00493.g18569 Scf00592.g19865 Scf00484.g18418 Scf00068.g6675 Scf00199.g12301 Scf00043.g4909 Scf00045.g5062 Scf00057.g5953 Scf00003.g684 Scf00010.g1658 Scf01425.g24785 Scf00069.g6753 Scf00138.g10209 Scf00556.g19420 Scf00006.g1085 Scf00020.g2764 ctg11152.g26703
Scf00055.g5822 Scf00096.g8286 Scf00243.g13613 Scf00191.g12029 Scf00002.g557 Scf00130.g9896 Scf00009.g1575 Scf00006.g1138 Scf01395.g24700 Scf00352.g16083 Scf04543.g26492 Scf00052.g5585 Scf00020.g2841 Scf04204.g26394 Scf01261.g24338 Scf00186.g11865 Scf00496.g18623 Scf00052.g5583 Scf00003.g683 Scf00076.g7133 Scf00500.g18674 Scf00836.g22119 Scf00800.g21864 Scf00362.g16286 Scf00015.g2183
Scf03658.g26266 Scf00494.g18586 Scf00689.g20831 Scf00249.g13749 Scf00238.g13513 Scf00670.g20673 Scf00705.g20988 Scf00408.g17154 ctg15699.g27088 Scf02627.g25944 Scf00082.g7491 Scf00430.g17537 Scf00389.g16789 Scf00671.g20688 ctg19655.g27344 Scf01075.g23596 Scf00947.g22884 Scf01037.g23396 Scf00272.g14326 Scf00058.g6059 Scf00439.g17708 Scf00001.g251 Scf00303.g15079 Scf00008.g1374 Scf00011.g1735
Scf00547.g19313 Scf00204.g12464 Scf00274.g14366 Scf00582.g19742 Scf00007.g1219 Scf00084.g7630 Scf00243.g13617 Scf00352.g16092 Scf04036.g26356 Scf00082.g7500 Scf00026.g3414 Scf00100.g8469 Scf01076.g23605 Scf00113.g9091 Scf00026.g3364 Scf00228.g13209 Scf01673.g25217 Scf00437.g17653 Scf00057.g5987 Scf00275.g14387
